# Cytoskeleton organisation > microfilament network > actin polymerisation > SCAR/WAVE ARP2/3-activating complex

Organism: Spirodela polyrhiza
Source: MapMan bin assignment (PLAZA 5.0)

Cytoskeleton organisation > microfilament network > actin polymerisation > SCAR/WAVE ARP2/3-activating complex > component PIROGI (1):
- Spipo11G0059700

Cytoskeleton organisation > microfilament network > actin polymerisation > SCAR/WAVE ARP2/3-activating complex > component NAP1 (1):
Spipo8G0019700

Cytoskeleton organisation > microfilament network > actin polymerisation > SCAR/WAVE ARP2/3-activating complex > component BRK1 (1):
- Spipo5G0065900

Cytoskeleton organisation > microfilament network > actin polymerisation > SCAR/WAVE ARP2/3-activating complex > component SCAR (2):
Spipo19G0008800, Spipo23G0043600

Cytoskeleton organisation > microfilament network > actin polymerisation > SCAR/WAVE ARP2/3-activating complex > component ABIL (3):
Spipo14G0019900, Spipo26G0026000, Spipo8G0050000

Identifier: 20.2.2.2
Parent bin: Cytoskeleton organisation > microfilament network > actin polymerisation
Child terms with annotated genes: Cytoskeleton organisation > microfilament network > actin polymerisation > SCAR/WAVE ARP2/3-activating complex > component PIROGI (1); Cytoskeleton organisation > microfilament network > actin polymerisation > SCAR/WAVE ARP2/3-activating complex > component NAP1 (1); Cytoskeleton organisation > microfilament network > actin polymerisation > SCAR/WAVE ARP2/3-activating complex > component BRK1 (1); Cytoskeleton organisation > microfilament network > actin polymerisation > SCAR/WAVE ARP2/3-activating complex > component SCAR (2); Cytoskeleton organisation > microfilament network > actin polymerisation > SCAR/WAVE ARP2/3-activating complex > component ABIL (3)
